Organism: Setaria italica
Source: PlantRegMap
Method: promoter motif matches that lie in conserved elements or pass the FunTFBS conservation filter

Targets with a functional binding site (FunTFBS) (7):
Seita.8G038600 Seita.4G227600 Seita.8G062200 Seita.1G364600 Seita.4G132100 Seita.1G026800 Seita.5G431300

Targets with a motif in a conserved element (27):
Seita.2G103500 Seita.2G224000 Seita.2G346800 Seita.4G254400 Seita.2G347300 Seita.5G055100 Seita.3G052700 Seita.5G400400 Seita.9G343900 Seita.4G288700 Seita.4G078100 Seita.J012200 Seita.2G351600 Seita.9G329200 Seita.5G342000 Seita.5G321600 Seita.4G112400 Seita.9G335700 Seita.7G285900 Seita.5G033900 Seita.4G141100 Seita.3G014100 Seita.5G423600 Seita.1G220000 Seita.5G075700
Seita.4G019500 Seita.2G419500

Regulon: Seita.5G405100 targets
